Peptidoglycan biosynthesis in Pseudothioclava arenosa

Class: Cell wall biogenesis. Proteins placed by automatic annotation (unreviewed entries).

Member: D-alanine--D-alanine ligase (EC 6.3.2.4). Genes: ddl (CLN94_03455, A0A2A4CU14)
  2 D-alanine + ATP = D-alanyl-D-alanine + ADP + phosphate + H(+) [RHEA:11224]
Member: UDP-N-acetylmuramate dehydrogenase (EC 1.3.1.98). Genes: murB (CLN94_03450, A0A2A4CNJ7)
  UDP-N-acetyl-alpha-D-muramate + NADP(+) = UDP-N-acetyl-3-O-(1-carboxyvinyl)-alpha-D-glucosamine + NADPH + H(+) [RHEA:12248]
Member: glutamate racemase (EC 5.1.1.3). Genes: murI (CLN94_00980, A0A2A4CV64)
  L-glutamate = D-glutamate [RHEA:12813]
Member: UDP-N-acetylmuramoyl-L-alanine--D-glutamate ligase (EC 6.3.2.9). Genes: murD (CLN94_03415, A0A2A4CTV1)
  UDP-N-acetyl-alpha-D-muramoyl-L-alanine + D-glutamate + ATP = UDP-N-acetyl-alpha-D-muramoyl-L-alanyl-D-glutamate + ADP + phosphate + H(+) [RHEA:16429]
Member: UDP-N-acetylglucosamine 1-carboxyvinyltransferase (EC 2.5.1.7). Genes: murA (CLN94_02135, A0A2A4CQ69)
  phosphoenolpyruvate + UDP-N-acetyl-alpha-D-glucosamine = UDP-N-acetyl-3-O-(1-carboxyvinyl)-alpha-D-glucosamine + phosphate [RHEA:18681]
Member: UDP-N-acetylmuramate--L-alanine ligase (EC 6.3.2.8). Genes: murC (CLN94_03430, A0A2A4CTU2)
  UDP-N-acetyl-alpha-D-muramate + L-alanine + ATP = UDP-N-acetyl-alpha-D-muramoyl-L-alanine + ADP + phosphate + H(+) [RHEA:23372]
Member: UDP-N-acetylmuramoyl-L-alanyl-D-glutamate--2,6-diaminopimelate ligase (EC 6.3.2.13). Genes: murE (CLN94_03395, A0A2A4CTI1)
  UDP-N-acetyl-alpha-D-muramoyl-L-alanyl-D-glutamate + meso-2,6-diaminopimelate + ATP = UDP-N-acetyl-alpha-D-muramoyl-L-alanyl-gamma-D-glutamyl-meso-2,6-diaminopimelate + ADP + phosphate + H(+) [RHEA:23676]
Member: peptidoglycan glycosyltransferase (EC 2.4.99.28). Genes: mtgA (CLN94_13500, A0A2A4CN69), CLN94_08845 (A0A2A4CPP3), CLN94_03925 (A0A2A4CU38), mrdB (CLN94_01895, A0A2A4CUZ1)
  [GlcNAc-(1->4)-Mur2Ac(oyl-L-Ala-gamma-D-Glu-L-Lys-D-Ala-D-Ala)](n)-di-trans,octa-cis-undecaprenyl diphosphate + beta-D-GlcNAc-(1->4)-Mur2Ac(oyl-L-Ala-gamma-D-Glu-L-Lys-D-Ala-D-Ala)-di-trans,octa-cis-undecaprenyl diphosphate = [GlcNAc-(1->4)-Mur2Ac(oyl-L-Ala-gamma-D-Glu-L-Lys-D-Ala-D-Ala)](n+1)-di-trans,octa-cis-undecaprenyl diphosphate + di-trans,octa-cis-undecaprenyl diphosphate + H(+) [RHEA:23708]
Member: UDP-N-acetylmuramoyl-tripeptide--D-alanyl-D-alanine ligase (EC 6.3.2.10). Genes: murF (CLN94_03400, A0A2A4CNI9)
  D-alanyl-D-alanine + UDP-N-acetyl-alpha-D-muramoyl-L-alanyl-gamma-D-glutamyl-meso-2,6-diaminopimelate + ATP = UDP-N-acetyl-alpha-D-muramoyl-L-alanyl-gamma-D-glutamyl-meso-2,6-diaminopimeloyl-D-alanyl-D-alanine + ADP + phosphate + H(+) [RHEA:28374]
Member: phospho-N-acetylmuramoyl-pentapeptide-transferase (EC 2.7.8.13). Genes: mraY (CLN94_03405, A0A2A4CU04)
  UDP-N-acetyl-alpha-D-muramoyl-L-alanyl-gamma-D-glutamyl-meso-2,6-diaminopimeloyl-D-alanyl-D-alanine + di-trans,octa-cis-undecaprenyl phosphate = di-trans,octa-cis-undecaprenyl diphospho-N-acetyl-alpha-D-muramoyl-L-alanyl-D-glutamyl-meso-2,6-diaminopimeloyl-D-alanyl-D-alanine + UMP [RHEA:28386]
Member: undecaprenyldiphospho-muramoylpentapeptide beta-N-acetylglucosaminyltransferase (EC 2.4.1.227). Genes: murG (CLN94_03425, A0A2A4CTF4)
  di-trans,octa-cis-undecaprenyl diphospho-N-acetyl-alpha-D-muramoyl-L-alanyl-D-glutamyl-meso-2,6-diaminopimeloyl-D-alanyl-D-alanine + UDP-N-acetyl-alpha-D-glucosamine = di-trans,octa-cis-undecaprenyl diphospho-[N-acetyl-alpha-D-glucosaminyl-(1->4)]-N-acetyl-alpha-D-muramoyl-L-alanyl-D-glutamyl-meso-2,6-diaminopimeloyl-D-alanyl-D-alanine + UDP + H(+) [RHEA:31227]
Other members. Genes: CLN94_11050 (A0A2A4CNE1), CLN94_08880 (A0A2A4CP96), CLN94_09210 (A0A2A4CPF4), CLN94_00880 (A0A2A4CPJ1), mviN (CLN94_09915, A0A2A4CPT8), CLN94_09545 (A0A2A4CQ58), CLN94_09535 (A0A2A4CQL9), CLN94_04955 (A0A2A4CRA6), CLN94_06755 (A0A2A4CRS0), CLN94_01800 (A0A2A4CVH3)
